A KEGG organism pathway
Organism: Staphylococcus felis (Prokaryotes > Bacteria > Bacilli > Staphylococcus)
Derived from the reference map by orthology, which does not show that the pathway is active here.
Only part of this genome's gene assignments is listed here.

[Genes]
* C7J90_05990: DNA-directed RNA polymerase subunit alpha [K03040; EC 2.7.7.6]
* rpoB (C7J90_01925): DNA-directed RNA polymerase subunit beta [K03043; EC 2.7.7.6]
* rpoC (C7J90_01920): DNA-directed RNA polymerase subunit beta' [K03046; EC 2.7.7.6]
* C7J90_00315: DNA-directed RNA polymerase subunit delta [K03048]
* C7J90_07820: DNA-directed RNA polymerase subunit omega [K03060; EC 2.7.7.6]

The pathway described above: RNA polymerase - Staphylococcus felis
KEGG pathway sfq03020
Class: Genetic Information Processing > Transcription
